# Alanine, aspartate and glutamate metabolism - Pseudomonas fakonensis
KEGG pathway pfak00250
Organism: Pseudomonas fakonensis (Prokaryotes > Bacteria > other Gammaproteobacteria > Pseudomonas)
Projected from a reference pathway through KEGG orthologs, so not all of it need apply to this organism.
Class: Metabolism > Amino acid metabolism

## Reactions
4-Aminobutanoate <=> Succinate semialdehyde. 4-Aminobutanoate + 2-Oxoglutarate <=> Succinate semialdehyde + L-Glutamate (R01648, EC 2.6.1.19). Catalysed by 5-aminovalerate/4-aminobutyrate aminotransferase: gabT (KSS94_25935).
Succinate semialdehyde => Succinate. Succinate semialdehyde + NAD+ + H2O <=> Succinate + NADH + H+ (R00713, EC 1.2.1.16, 1.2.1.24). Catalysed by succinate-semialdehyde dehydrogenase / glutarate-semialdehyde dehydrogenase: gabD (KSS94_25940); succinate-semialdehyde dehydrogenase: KSS94_12715.
Succinate semialdehyde => Succinate. Succinate semialdehyde + NADP+ + H2O <=> Succinate + NADPH + H+ (R00714, EC 1.2.1.16, 1.2.1.79). Catalysed by succinate-semialdehyde dehydrogenase / glutarate-semialdehyde dehydrogenase: gabD; succinate-semialdehyde dehydrogenase: KSS94_12715.
L-Glutamate <=> Ammonia + 2-Oxoglutarate. L-Glutamate + NAD+ + H2O <=> 2-Oxoglutarate + Ammonia + NADH + H+ (R00243, EC 1.4.1.2). Catalysed by glutamate dehydrogenase: KSS94_08245.
L-Glutamate <=> Ammonia + 2-Oxoglutarate. L-Glutamate + NADP+ + H2O <=> 2-Oxoglutarate + Ammonia + NADPH + H+ (R00248, EC 1.4.1.13, 1.4.1.4). Catalysed by glutamate dehydrogenase (NADP+): gdhA (KSS94_23305); glutamate synthase (NADPH) large chain: gltB (KSS94_25320); glutamate synthase (NADPH) small chain: KSS94_25315.
L-Glutamine + 2-Oxoglutarate => L-Glutamate. 2 L-Glutamate + NADP+ <=> L-Glutamine + 2-Oxoglutarate + NADPH + H+ (R00114, EC 1.4.1.13). Catalysed by glutamate synthase (NADPH) large chain: gltB; glutamate synthase (NADPH) small chain: KSS94_25315.
L-Glutamate => L-Glutamine. ATP + L-Glutamate + Ammonia <=> ADP + Orthophosphate + L-Glutamine (R00253, EC 6.3.1.2). Catalysed by glutamine synthetase: glnA (KSS94_25095), KSS94_26585, KSS94_01005, KSS94_01010, KSS94_10785, KSS94_13675, glnT (KSS94_16895), KSS94_19895.
L-Glutamine => Ammonia + L-Glutamate. L-Glutamine + H2O <=> L-Glutamate + Ammonia (R00256, EC 3.5.1.2, 3.5.1.38, 6.3.5.5). Catalysed by glutaminase: glsB (KSS94_10170); carbamoyl-phosphate synthase large subunit: carB (KSS94_03705); carbamoyl-phosphate synthase small subunit: carA (KSS94_03700); glutamin-(asparagin-)ase: KSS94_17280.
L-Glutamine => Carbamoyl phosphate. 2 ATP + L-Glutamine + HCO3- + H2O <=> 2 ADP + Orthophosphate + L-Glutamate + Carbamoyl phosphate (R00575, EC 6.3.5.5). Catalysed by carbamoyl-phosphate synthase large subunit: carB; carbamoyl-phosphate synthase small subunit: carA.
2-Oxoglutaramate => 2-Oxoglutarate. 2-Oxoglutaramate + H2O <=> 2-Oxoglutarate + Ammonia (R00269, EC 3.5.1.3). Catalysed by omega-amidase: KSS94_22250.
L-Glutamine => D-Glucosamine 6-phosphate. L-Glutamine + D-Fructose 6-phosphate <=> L-Glutamate + D-Glucosamine 6-phosphate (R00768, EC 2.6.1.16). Catalysed by glutamine---fructose-6-phosphate transaminase (isomerizing): glmS (KSS94_27055).
L-Glutamine => 5-Phosphoribosylamine. 5-Phosphoribosylamine + Diphosphate + L-Glutamate <=> L-Glutamine + 5-Phospho-alpha-D-ribose 1-diphosphate + H2O (R01072, EC 2.4.2.14). Catalysed by amidophosphoribosyltransferase: purF (KSS94_08020).
(S)-1-Pyrroline-5-carboxylate <=> L-Glutamate. (S)-1-Pyrroline-5-carboxylate + NAD+ + 2 H2O <=> L-Glutamate + NADH + H+ (R00707, EC 1.2.1.88). Catalysed by RHH-type transcriptional regulator, proline utilization regulon repressor / proline dehydrogenase / delta 1-pyrroline-5-carboxylate dehydrogenase: putA (KSS94_24520).
(S)-1-Pyrroline-5-carboxylate <=> L-Glutamate. (S)-1-Pyrroline-5-carboxylate + NADP+ + 2 H2O <=> L-Glutamate + NADPH + H+ (R00708, EC 1.2.1.88). Catalysed by RHH-type transcriptional regulator, proline utilization regulon repressor / proline dehydrogenase / delta 1-pyrroline-5-carboxylate dehydrogenase: putA.
L-Alanine <=> Pyruvate. L-Alanine + 2-Oxoglutarate <=> Pyruvate + L-Glutamate (R00258, EC 2.6.1.2). Catalysed by alanine-synthesizing transaminase: KSS94_07535.
2-Oxosuccinamate => Oxaloacetate. 2-Oxosuccinamate + H2O <=> Oxaloacetate + Ammonia (R00348, EC 3.5.1.3). Catalysed by omega-amidase: KSS94_22250.
L-Aspartate <=> Oxaloacetate. L-Aspartate + 2-Oxoglutarate <=> Oxaloacetate + L-Glutamate (R00355, EC 2.6.1.1). Catalysed by aspartate aminotransferase: KSS94_12365.
L-Aspartate => Oxaloacetate. L-Aspartate + H2O + Oxygen <=> Oxaloacetate + Ammonia + Hydrogen peroxide (R00357, EC 1.4.3.16). Catalysed by L-aspartate oxidase: nadB (KSS94_05590).
L-Asparagine => L-Aspartate. L-Asparagine + H2O <=> L-Aspartate + Ammonia (R00485, EC 3.5.1.1, 3.5.1.38). Catalysed by L-asparaginase: KSS94_02800, KSS94_06255; glutamin-(asparagin-)ase: KSS94_17280.
L-Aspartate => Fumarate. L-Aspartate <=> Fumarate + Ammonia (R00490, EC 4.3.1.1). Catalysed by aspartate ammonia-lyase: aspA (KSS94_26775), KSS94_11595.
L-Aspartate <=> D-Aspartate (R00491, EC 5.1.1.13). Catalysed by aspartate racemase: KSS94_16085.
L-Aspartate <=> L-Asparagine. ATP + L-Aspartate + L-Glutamine + H2O <=> AMP + Diphosphate + L-Asparagine + L-Glutamate (R00578, EC 6.3.5.4). Catalysed by asparagine synthase (glutamine-hydrolysing): KSS94_06995.
L-Aspartate => N6-(1,2-Dicarboxyethyl)-AMP. GTP + IMP + L-Aspartate <=> GDP + Orthophosphate + N6-(1,2-Dicarboxyethyl)-AMP (R01135, EC 6.3.4.4). Catalysed by adenylosuccinate synthase: KSS94_24250.
N6-(1,2-Dicarboxyethyl)-AMP => Fumarate. N6-(1,2-Dicarboxyethyl)-AMP <=> Fumarate + AMP (R01083, EC 4.3.2.2). Catalysed by adenylosuccinate lyase: purB (KSS94_10835).
L-Aspartate => N-Carbamoyl-L-aspartate. Carbamoyl phosphate + L-Aspartate <=> Orthophosphate + N-Carbamoyl-L-aspartate (R01397, EC 2.1.3.2). Catalysed by aspartate carbamoyltransferase catalytic subunit: KSS94_24850.
L-Aspartate => N-(L-Arginino)succinate. ATP + L-Citrulline + L-Aspartate <=> AMP + Diphosphate + N-(L-Arginino)succinate (R01954, EC 6.3.4.5). Catalysed by argininosuccinate synthase: KSS94_05885.
N-(L-Arginino)succinate => Fumarate. N-(L-Arginino)succinate <=> Fumarate + L-Arginine (R01086, EC 4.3.2.1). Catalysed by argininosuccinate lyase: argH (KSS94_26115).
